# Amino acid metabolism > biosynthesis > shikimate family > phenylalanine and tyrosine > arogenate dehydratase (ADT)

Organism: Marchantia polymorpha
Source: MapMan bin assignment (PLAZA 5.0)

Genes assigned to this bin (4):
Mapoly0024s0086 Mapoly0024s0087 Mapoly0071s0057 Mapoly0204s0012

Identifier: 4.1.5.2.4
Parent bin: Amino acid metabolism > biosynthesis > shikimate family > phenylalanine and tyrosine
